Organism: Zea mays
Source: MapMan bin assignment (MapMan store resource 537)

Genes assigned to this bin (1):
- LOC100279320 (uncharacterized LOC100279320)

MapMan bin: Multi-process regulation > phosphatidylinositol and inositol phosphate system > phosphatidylinositol 3,5-bisphosphate signalling > phosphatidylinositol 3,5-bisphosphate 5-phosphatase (SAC1)
Identifier: 27.6.3.3
Parent bin: Multi-process regulation > phosphatidylinositol and inositol phosphate system > phosphatidylinositol 3,5-bisphosphate signalling
